Tyrosine metabolism - Terrisporobacter mayombei
KEGG pathway tmy00350
Organism: Terrisporobacter mayombei (Prokaryotes > Bacteria > Clostridia > Terrisporobacter)
Projected from a reference pathway through KEGG orthologs, so not all of it need apply to this organism.
Class: Metabolism > Amino acid metabolism

## Reactions
L-Tyrosine <=> 3-(4-Hydroxyphenyl)pyruvate. L-Tyrosine + 2-Oxoglutarate <=> 3-(4-Hydroxyphenyl)pyruvate + L-Glutamate (R00734, EC 2.6.1.1, 2.6.1.9). Catalysed by aspartate aminotransferase: TEMA_00650, TEMA_17340, TEMA_28250; histidinol-phosphate aminotransferase: hisC_1 (TEMA_07580).
3,4-Dihydroxyphenylethyleneglycol <=> 3,4-Dihydroxymandelaldehyde. 3,4-Dihydroxyphenylethyleneglycol + NAD+ <=> 3,4-Dihydroxymandelaldehyde + NADH + H+ (R04880, EC 1.1.1.1). Catalysed by acetaldehyde dehydrogenase / alcohol dehydrogenase: adhE_3 (TEMA_20190), adhE_4 (TEMA_20240).
